# Non-homologous end-joining - Paraburkholderia kururiensis
KEGG pathway phun03450
Organism: Paraburkholderia kururiensis (Prokaryotes > Bacteria > Betaproteobacteria > Paraburkholderia)
Projected from a reference pathway through KEGG orthologs, so not all of it need apply to this organism.
Only part of this genome's gene assignments is listed here.
Class: Genetic Information Processing > Replication and repair

Nonhomologous end joining (NHEJ) eliminates DNA double-strand breaks (DSBs) by direct ligation. NHEJ involves binding of the KU heterodimer to double-stranded DNA ends, recruitment of DNA-PKcs (MRX complex in yeast), processing of ends, and recruitment of the DNA ligase IV (LIG4)-XRCC4 complex, which brings about ligation. A recent study shows that bacteria accomplish NHEJ using just two proteins (Ku and DNA ligase), whereas eukaryotes require many factors. NHEJ repairs DSBs at all stages of the cell cycle, bringing about the ligation of two DNA DSBs without the need for sequence homology, and so is error-prone.

## Genes
* ligD (U0042_11150): bifunctional non-homologous end joining protein LigD [K01971; EC 6.5.1.1]
